Alanine and aspartate metabolism in Citrobacter sp KTE151
Subsystem of AGORA2 Citrobacter sp KTE151, a genome-scale metabolic model of Citrobacter sp KTE151, version 2.01. It holds 10 reactions and 13 genes.

- L-alanine ⇌ D-alanine in the cytosol. Alanine Racemase (EC 5.1.1.1), encoded by WC7_RS12470 or WC7_RS00400. Rhea 20252; KEGG R00401; MetaNetX MNXR95693.
- 2 D-alanine + ATP → ADP + D-Alanyl-D-alanine + H+ + phosphate in the cytosol. D-alanine--D-alanine ligase (EC 6.3.2.4), no gene assigned. MetaNetX MNXR614.
- D-alanine + FAD + H2O → FADH2 + Ammonium + Pyruvate in the cytosol. D-Amino acid dehydrogenase (EC 1.4.99.1), encoded by WC7_RS12465. MetaNetX MNXR82105.
- N(omega)-(L-Arginino)succinate ⇌ L-arginine + Fumarate in the cytosol. Argininosuccinate Lyase (EC 4.3.2.1), encoded by WC7_RS09270 or WC7_RS00880. Rhea 24023; KEGG R01086; MetaNetX MNXR95948.
- L-aspartate + ATP + L-citrulline → AMP + N(omega)-(L-Arginino)succinate + H+ + Diphosphate in the cytosol. Argininosuccinate Synthase (EC 6.3.4.5), encoded by WC7_RS04880. Rhea 10935; KEGG R01954; MetaNetX MNXR95949.
- L-aspartate + ATP + L-glutamine + H2O → AMP + L-asparagine + L-glutamate + H+ + Diphosphate in the cytosol. Asparagine Synthase (Glutamine-Hydrolysing) (EC 6.3.5.4), encoded by WC7_RS18665. Rhea 12231; KEGG R00578; MetaNetX MNXR96059.
- L-asparagine + H2O → L-aspartate + Ammonium in the cytosol. L-Asparagine Amidohydrolase / Cyanoamino Acid Metabolism / Nitrogen Metabolism Ec:3.5.1.1 Ec:3.5.1.38, encoded by WC7_RS06550. MetaNetX MNXR81754.
- L-aspartate + ATP + Ammonium → AMP + L-asparagine + H+ + Diphosphate in the cytosol. asparagine synthetase (EC 6.3.1.1), encoded by WC7_RS02120. MetaNetX MNXR81756.
- L-aspartate → Fumarate + Ammonium in the cytosol. L-aspartase (EC 4.3.1.1), encoded by WC7_RS23505. Rhea 16604; KEGG R00490; MetaNetX MNXR96099.
- 2-Oxoglutarate + L-aspartate ⇌ L-glutamate + Oxaloacetate in the cytosol. Aspartate Transaminase (EC 2.6.1.1), encoded by WC7_RS19700 or WC7_RS08230 or WC7_RS17400. Rhea 21827; KEGG R00355; MetaNetX MNXR96079.